Nucleotide metabolism > purines > GMP biosynthesis > IMP dehydrogenase (IMPDH)
Setaria italica, MapMan bin assignment (PLAZA 5.0)

Identifier: 6.1.2.2
Parent bin: Nucleotide metabolism > purines > GMP biosynthesis

Genes assigned to this bin (2):
- Seita.2G028300
- Seita.9G068700
